A KEGG organism pathway
Organism: Acidithiobacillus thiooxidans (Prokaryotes > Bacteria > other Pseudomonadota > Acidithiobacillus)
The steps and any description are KEGG's general ones. This genome's genes are matched to them by orthology.

## Interactions and regulation (reference wiring, genes placed by orthology)
- cheA activates cheY, cheB3 and cheV by phosphorylation.
- cheB3 activates and inhibits GCD22_01185 [mcp] by demethylation.
- GCD22_01185 [mcp] activates cheA.
- cheY acts indirectly on the complex of fliN + fliM + fliG.
- The complex of fliN + fliM + fliG acts indirectly on the complex of motA + motB.
- GCD22_01192 [cheZ] inhibits cheY by dephosphorylation.
- fliN inhibits cheY by dephosphorylation.
- D-Ribose activates rbsB.

## Genes
- GCD22_01185: hypothetical protein [K03406]
- rbsB (GCD22_03769): D-ribose-binding protein [K10439]
- cheA (GCD22_01191): chemotaxis protein CheA [K03407; EC 2.7.13.3]
- cheY (GCD22_01193): response regulator [K03413]
- GCD22_01192: hypothetical protein [K03414]
- cheB3 (GCD22_01258): chemotaxis protein CheB [K03412; EC 3.1.1.61, 3.5.1.44]
- cheV (GCD22_01186): chemotaxis protein CheV [K03415]
- fliG (GCD22_01228): flagellar motor switch protein FliG [K02410]
- fliM (GCD22_01233): flagellar motor switch protein FliM [K02416]
- fliN (GCD22_01234): flagellar motor switch protein FliN [K02417]
- motA (GCD22_01246): flagellar motor protein [K02556]
- motA (GCD22_01253): flagellar motor protein MotA [K02556]
- motB (GCD22_01194): flagellar motor protein MotB [K02557]
- motB (GCD22_01254): flagellar motor protein MotB [K02557]

The pathway described above: Bacterial chemotaxis - Acidithiobacillus thiooxidans
KEGG pathway atx02030
Class: Cellular Processes > Cell motility
